Prostaglandin biosynthesis in Ostreococcus lucimarinus CCE9901

Class: Lipid metabolism. Proteins placed by automatic annotation (unreviewed entries).

Member: prostaglandin-E synthase (EC 5.3.99.3). Genes: OSTLU_29981 (A4RT70)
  prostaglandin H2 = prostaglandin E2 [RHEA:12893]
  prostaglandin H2 = (12S)-hydroxy-(5Z,8E,10E)-heptadecatrienoate + malonaldehyde [RHEA:48644]
